Glutamate metabolism in Longibaculum muris DSM 29487
Subsystem of AGORA2 Longibaculum muris DSM 29487, a genome-scale metabolic model of Longibaculum muris DSM 29487, version 2.01. It holds 5 reactions and 9 genes.
Reactions are grouped by the subsystem they have in other AGORA2 strains.

1. glutamate racemase, EC 5.1.1.3
   D-Glutamate <-> L-glutamate  (cytoplasm)
   Genes: Longibaculum_muris_DSM_29487__.RAST.CDS.920
   MetaNetX MNXR31606

2. Glutamine Synthetase, EC 6.3.1.2
   ATP + L-glutamate + Ammonium -> ADP + L-glutamine + H+ + phosphate  (cytoplasm)
   Genes: Longibaculum_muris_DSM_29487__.RAST.CDS.1320 or Longibaculum_muris_DSM_29487__.RAST.CDS.1423 or Longibaculum_muris_DSM_29487__.RAST.CDS.1317
   Rhea 16172; KEGG R00253; MetaNetX MNXR100024

3. glutaminase, EC 1.4.1.13, 1.4.7.1, 3.5.1.2, 3.5.1.38, 4.3.3.6, 6.3.4.2, 6.3.5.2, 6.3.5.4, 6.3.5.5
   L-glutamine + H2O -> L-glutamate + Ammonium  (cytoplasm)
   Genes: Longibaculum_muris_DSM_29487__.RAST.CDS.1511
   Rhea 15892; KEGG R00256; MetaNetX MNXR100030

4. glutamate dehydrogenase (NADP), EC 1.4.1.4
   L-glutamate + H2O + NADP+ <-> 2-Oxoglutarate + H+ + NADPH + Ammonium  (cytoplasm)
   Genes: Longibaculum_muris_DSM_29487__.RAST.CDS.671
   MetaNetX MNXR82980

5. L-Glutamate:NADP+ oxidoreductase (transaminating), EC 1.4.1.13
   2 L-glutamate + NADP+ <-> 2-Oxoglutarate + L-glutamine + H+ + NADPH  (cytoplasm)
   Genes: (Longibaculum_muris_DSM_29487__.RAST.CDS.1323 or Longibaculum_muris_DSM_29487__.RAST.CDS.1359) and Longibaculum_muris_DSM_29487__.RAST.CDS.1322
   MetaNetX MNXR31609

Genes: Longibaculum_muris_DSM_29487__.RAST.CDS.1320, Longibaculum_muris_DSM_29487__.RAST.CDS.1423, Longibaculum_muris_DSM_29487__.RAST.CDS.1317, Longibaculum_muris_DSM_29487__.RAST.CDS.671, Longibaculum_muris_DSM_29487__.RAST.CDS.1511, Longibaculum_muris_DSM_29487__.RAST.CDS.1323, Longibaculum_muris_DSM_29487__.RAST.CDS.1359, Longibaculum_muris_DSM_29487__.RAST.CDS.1322, Longibaculum_muris_DSM_29487__.RAST.CDS.920